RNA polymerase - Vibrio tarriae
KEGG pathway vti03020
Organism: Vibrio tarriae (Prokaryotes > Bacteria > other Gammaproteobacteria > Vibrio)
The steps and any description are KEGG's general ones. This genome's genes are matched to them by orthology.
Only part of this genome's gene assignments is listed here.
Class: Genetic Information Processing > Transcription

Genes
CEQ48_06165: DNA-directed RNA polymerase subunit alpha [K03040; EC 2.7.7.6]
rpoB (CEQ48_17395): DNA-directed RNA polymerase subunit beta [K03043; EC 2.7.7.6]
rpoC (CEQ48_17390): DNA-directed RNA polymerase subunit beta' [K03046; EC 2.7.7.6]
CEQ48_05510: DNA-directed RNA polymerase subunit omega [K03060; EC 2.7.7.6]
